Organism: Ramphastos sulfuratus. Proteins placed by automatic annotation (unreviewed entries).

Member: hyaluronan synthase (EC 2.4.1.212). Genes: Has2 (RAMSUL_R00816, A0A852C0M7)
  N-acetyl-beta-D-glucosaminyl-(1->4)-[hyaluronan](n) + UDP-alpha-D-glucuronate = [hyaluronan](n+1) + UDP + H(+) [RHEA:12528]
  [hyaluronan](n) + UDP-N-acetyl-alpha-D-glucosamine = N-acetyl-beta-D-glucosaminyl-(1->4)-[hyaluronan](n) + UDP + H(+) [RHEA:20465]

Pathway: hyaluronan biosynthesis (glycan biosynthesis) in Ramphastos sulfuratus.
